Organism: Rhodococcus equi 103S. Proteins placed by automatic annotation (unreviewed entries).

Member: D-alanine--D-alanine ligase (EC 6.3.2.4). Genes: ddl (REQ_31280, A0A3S5Y989)
  2 D-alanine + ATP = D-alanyl-D-alanine + ADP + phosphate + H(+) [RHEA:11224]
Member: UDP-N-acetylmuramate dehydrogenase (EC 1.3.1.98). Genes: murB (REQ_38030, A0A3S5YB43)
  UDP-N-acetyl-alpha-D-muramate + NADP(+) = UDP-N-acetyl-3-O-(1-carboxyvinyl)-alpha-D-glucosamine + NADPH + H(+) [RHEA:12248]
Member: UDP-N-acetylmuramoyl-L-alanine--D-glutamate ligase (EC 6.3.2.9). Genes: murD (REQ_27810, A0A3S5Y8B8)
  UDP-N-acetyl-alpha-D-muramoyl-L-alanine + D-glutamate + ATP = UDP-N-acetyl-alpha-D-muramoyl-L-alanyl-D-glutamate + ADP + phosphate + H(+) [RHEA:16429]
Member: UDP-N-acetylglucosamine 1-carboxyvinyltransferase (EC 2.5.1.7). Genes: murA (REQ_17650, A0A3S5Y5L5)
  phosphoenolpyruvate + UDP-N-acetyl-alpha-D-glucosamine = UDP-N-acetyl-3-O-(1-carboxyvinyl)-alpha-D-glucosamine + phosphate [RHEA:18681]
Member: UDP-N-acetylmuramate--L-alanine ligase (EC 6.3.2.8). Genes: murC (REQ_27780, A0A3S5Y887)
  UDP-N-acetyl-alpha-D-muramate + L-alanine + ATP = UDP-N-acetyl-alpha-D-muramoyl-L-alanine + ADP + phosphate + H(+) [RHEA:23372]
Member: UDP-N-acetylmuramoyl-L-alanyl-D-glutamate--2,6-diaminopimelate ligase (EC 6.3.2.13). Genes: murE (REQ_27840, A0A3S5Y8H7)
  UDP-N-acetyl-alpha-D-muramoyl-L-alanyl-D-glutamate + meso-2,6-diaminopimelate + ATP = UDP-N-acetyl-alpha-D-muramoyl-L-alanyl-gamma-D-glutamyl-meso-2,6-diaminopimelate + ADP + phosphate + H(+) [RHEA:23676]
Member: peptidoglycan glycosyltransferase (EC 2.4.99.28). Genes: REQ_03530 (A0A3S5Y1T8), ftsW (REQ_27800, A0A3S5Y8I1)
  [GlcNAc-(1->4)-Mur2Ac(oyl-L-Ala-gamma-D-Glu-L-Lys-D-Ala-D-Ala)](n)-di-trans,octa-cis-undecaprenyl diphosphate + beta-D-GlcNAc-(1->4)-Mur2Ac(oyl-L-Ala-gamma-D-Glu-L-Lys-D-Ala-D-Ala)-di-trans,octa-cis-undecaprenyl diphosphate = [GlcNAc-(1->4)-Mur2Ac(oyl-L-Ala-gamma-D-Glu-L-Lys-D-Ala-D-Ala)](n+1)-di-trans,octa-cis-undecaprenyl diphosphate + di-trans,octa-cis-undecaprenyl diphosphate + H(+) [RHEA:23708]
Member: UDP-N-acetylmuramoyl-tripeptide--D-alanyl-D-alanine ligase (EC 6.3.2.10). Genes: murF (REQ_27830, A0A3S5Y8B1)
  D-alanyl-D-alanine + UDP-N-acetyl-alpha-D-muramoyl-L-alanyl-gamma-D-glutamyl-meso-2,6-diaminopimelate + ATP = UDP-N-acetyl-alpha-D-muramoyl-L-alanyl-gamma-D-glutamyl-meso-2,6-diaminopimeloyl-D-alanyl-D-alanine + ADP + phosphate + H(+) [RHEA:28374]
Member: phospho-N-acetylmuramoyl-pentapeptide-transferase (EC 2.7.8.13). Genes: mraY (REQ_27820, A0A3S5Y8E7)
  UDP-N-acetyl-alpha-D-muramoyl-L-alanyl-gamma-D-glutamyl-meso-2,6-diaminopimeloyl-D-alanyl-D-alanine + di-trans,octa-cis-undecaprenyl phosphate = di-trans,octa-cis-undecaprenyl diphospho-N-acetyl-alpha-D-muramoyl-L-alanyl-D-glutamyl-meso-2,6-diaminopimeloyl-D-alanyl-D-alanine + UMP [RHEA:28386]
Member: undecaprenyldiphospho-muramoylpentapeptide beta-N-acetylglucosaminyltransferase (EC 2.4.1.227). Genes: murG (REQ_27790, A0A3S5Y8C0)
  di-trans,octa-cis-undecaprenyl diphospho-N-acetyl-alpha-D-muramoyl-L-alanyl-D-glutamyl-meso-2,6-diaminopimeloyl-D-alanyl-D-alanine + UDP-N-acetyl-alpha-D-glucosamine = di-trans,octa-cis-undecaprenyl diphospho-[N-acetyl-alpha-D-glucosaminyl-(1->4)]-N-acetyl-alpha-D-muramoyl-L-alanyl-D-glutamyl-meso-2,6-diaminopimeloyl-D-alanyl-D-alanine + UDP + H(+) [RHEA:31227]
Member: lipid II isoglutaminyl synthase (glutamine-hydrolyzing) (EC 6.3.5.13); glutaminase (EC 3.5.1.2). Genes: gatD (REQ_04170, A0A3S5Y200)
  beta-D-GlcNAc-(1->4)-Mur2Ac(oyl-L-Ala-gamma-D-Glu-L-Lys-D-Ala-D-Ala)-di-trans,octa-cis-undecaprenyl diphosphate + L-glutamine + ATP + H2O = beta-D-GlcNAc-(1->4)-Mur2Ac(oyl-L-Ala-D-isoglutaminyl-L-Lys-D-Ala-D-Ala)-di-trans,octa-cis-undecaprenyl diphosphate + L-glutamate + ADP + phosphate + H(+) [RHEA:57928]
  L-glutamine + H2O = L-glutamate + NH4(+) [RHEA:15889]
Member: lipid II isoglutaminyl synthase (glutamine-hydrolyzing) (EC 6.3.5.13). Genes: murT (REQ_04180, A0A3S5Y1Z9)
  beta-D-GlcNAc-(1->4)-Mur2Ac(oyl-L-Ala-gamma-D-Glu-L-Lys-D-Ala-D-Ala)-di-trans,octa-cis-undecaprenyl diphosphate + L-glutamine + ATP + H2O = beta-D-GlcNAc-(1->4)-Mur2Ac(oyl-L-Ala-D-isoglutaminyl-L-Lys-D-Ala-D-Ala)-di-trans,octa-cis-undecaprenyl diphosphate + L-glutamate + ADP + phosphate + H(+) [RHEA:57928]
  beta-D-GlcNAc-(1->4)-Mur2Ac(oyl-L-Ala-gamma-D-Glu-L-Lys-D-Ala-D-Ala)-di-trans,octa-cis-undecaprenyl diphosphate + ATP = beta-D-GlcNAc-(1->4)-Mur2Ac(oyl-L-Ala-gamma-D-O-P-Glu-L-Lys-D-Ala-D-Ala)-di-trans,octa-cis-undecaprenyl diphosphate + ADP [RHEA:59488]
  beta-D-GlcNAc-(1->4)-Mur2Ac(oyl-L-Ala-gamma-D-O-P-Glu-L-Lys-D-Ala-D-Ala)-di-trans,octa-cis-undecaprenyl diphosphate + NH4(+) = beta-D-GlcNAc-(1->4)-Mur2Ac(oyl-L-Ala-D-isoglutaminyl-L-Lys-D-Ala-D-Ala)-di-trans,octa-cis-undecaprenyl diphosphate + phosphate + H(+) [RHEA:57932]
Other members. Genes: murE (REQ_26450, A0A3S5Y7Y3), REQ_30720 (A0A3S5Y947), REQ_38020 (A0A3S5YBC5), REQ_42450 (A0A3S5YCH5)

Pathway: peptidoglycan biosynthesis (cell wall biogenesis) in Rhodococcus equi 103S.
